Organism: Aeromonas simiae. Proteins placed by automatic annotation (unreviewed entries).

Member. Genes: hypF (FE240_15215, A0A5J6WXR1)
  C-terminal L-cysteinyl-[HypE protein] + carbamoyl phosphate + ATP + H2O = C-terminal S-carboxamide-L-cysteinyl-[HypE protein] + AMP + phosphate + diphosphate + H(+) [RHEA:55636]

Pathway: [NiFe] hydrogenase maturation (protein modification) in Aeromonas simiae.
